Pathway: Cyanoamino acid metabolism - Andreesenella formicacetica
KEGG pathway cfm00460
Organism: Andreesenella formicacetica (Prokaryotes > Bacteria > Clostridia > Andreesenella)
The steps and any description are KEGG's general ones. This genome's genes are matched to them by orthology.
Class: Metabolism > Metabolism of other amino acids

Reactions
- L-Aspartate => L-Asparagine. ATP + L-Aspartate + Ammonia <=> AMP + Diphosphate + L-Asparagine (R00483, EC 6.3.1.1). Catalysed by aspartate--ammonia ligase: BJL90_09730.
- L-Asparagine => L-Aspartate. L-Asparagine + H2O <=> L-Aspartate + Ammonia (R00485, EC 3.5.1.1). Catalysed by L-asparaginase: BJL90_13365.
- Glycine <=> L-Serine. 5,10-Methylenetetrahydrofolate + Glycine + H2O <=> Tetrahydrofolate + L-Serine (R00945, EC 2.1.2.1). Catalysed by glycine hydroxymethyltransferase: BJL90_04730, BJL90_14500.
